Organism: Solanum tuberosum

Inferred computationally, by protein orthology, from the curated rice pathway; names of forms and residue numbers follow that pathway's proteins.

Steps, following the curated links (steps without a link are placed after those that make their inputs):

(1) UTP--glucose-1-phosphate uridylyltransferase
G1P + UTP -> PPi + UDP-Glc
Location: cytosol
Where:
  G1P = alpha-D-glucose 1-phosphate(2-)
  UDP-Glc = UDP-alpha-D-glucose(2-)

(2) Sucrose-phosphate synthase
UDP-Glc + Fru(6)P -> UDP + sucrose-6-phosphate
Location: cytosol
Enzyme or catalyst: sucrose-phosphate synthase, sucrose-phosphate synthase activity (EC 2.4.1.14)
Where:
  Fru(6)P = beta-D-fructofuranose 6-phosphate(2-)
  sucrose-6-phosphate = sucrose 6(F)-phosphate
  sucrose-phosphate synthase = any of Homologues of sucrose-phosphate synthase (LOC_OS08G20660.1), SPS, LOC102581151
  Homologues of sucrose-phosphate synthase (LOC_OS08G20660.1) = any of SPS, PGSC0003DMG400029892
Follows, from another pathway: UTP--glucose-1-phosphate uridylyltransferase
Next: step 3

(3) Sucrose-phosphatase
H2O + sucrose-6-phosphate -> Pi + Suc
Location: cytosol
Enzyme or catalyst: Homologues of sucrose-phosphatase (LOC_OS01G27880.1), sucrose-phosphate phosphatase activity (EC 3.1.3.24)
Where:
  Suc = sucrose
  Homologues of sucrose-phosphatase (LOC_OS01G27880.1) = any of PGSC0003DMG400021341, PGSC0003DMG400028134

(4) Sucrose synthase
Fru + UDP-Glc -> Suc + UDP
Location: cytosol
Enzyme or catalyst: sucrose synthase, sucrose synthase activity (EC 2.4.1.13)
Where:
  Fru = D-fructose
  sucrose synthase = any of Homologues of sucrose synthase (LOC_OS07G42490.1), LOC102577575
  Homologues of sucrose synthase (LOC_OS07G42490.1) = any of LOC102577712, SS16
Follows, from another pathway: UDP-glucose 4-epimerase; UTP--glucose-1-phosphate uridylyltransferase
Leads on, in another pathway, to: UTP--glucose-1-phosphate uridylyltransferase

Genes (8): LOC102577575, LOC102577712, LOC102581151, PGSC0003DMG400021341, PGSC0003DMG400028134, PGSC0003DMG400029892, SPS, SS16

These steps make up the pathway: Sucrose biosynthesis
Plant Reactome R-STU-1119465; GO: sucrose biosynthetic process (GO:0005986)

Part of: Carbohydrate metabolism